Cyanoamino acid metabolism - Corynebacterium halotolerans
KEGG pathway chn00460
Organism: Corynebacterium halotolerans (Prokaryotes > Bacteria > Actinomycetota > Corynebacterium)
Projected from a reference pathway through KEGG orthologs, so not all of it need apply to this organism.
Class: Metabolism > Metabolism of other amino acids

Reactions
Formamide => Ammonia. Formamide + H2O <=> Formate + Ammonia (R00524, EC 3.5.1.49). Catalysed by formamidase: A605_07775.
L-Asparagine => L-Aspartate. L-Asparagine + H2O <=> L-Aspartate + Ammonia (R00485, EC 3.5.1.1). Catalysed by L-asparaginase: A605_02205, A605_09385.
3-Cyano-L-alanine => gamma-Glutamyl-beta-cyanoalanine. 3-Cyano-L-alanine + L-Glutamate <=> gamma-Glutamyl-beta-cyanoalanine + H2O (R03970, EC 2.3.2.2). Catalysed by gamma-glutamyltranspeptidase / glutathione hydrolase: A605_03115.
3-Aminopropiononitrile => gamma-Glutamyl-beta-aminopropiononitrile. 3-Aminopropiononitrile + L-Glutamate <=> gamma-Glutamyl-beta-aminopropiononitrile + H2O (R03971, EC 2.3.2.2). Catalysed by gamma-glutamyltranspeptidase / glutathione hydrolase: A605_03115.
Dhurrin => (S)-4-Hydroxymandelonitrile. Dhurrin + H2O <=> (S)-4-Hydroxymandelonitrile + beta-D-Glucose (R10035, EC 3.2.1.21). Catalysed by beta-glucosidase: A605_01815.
Glycine <=> L-Serine. 5,10-Methylenetetrahydrofolate + Glycine + H2O <=> Tetrahydrofolate + L-Serine (R00945, EC 2.1.2.1). Catalysed by glycine hydroxymethyltransferase: A605_04955.
Prunasin => Mandelonitrile. Prunasin + H2O <=> Mandelonitrile + D-Glucose (R02558, EC 3.2.1.21). Catalysed by beta-glucosidase: A605_01815.
Amygdalin => Prunasin. Prunasin + D-Glucose <=> Amygdalin + H2O (R02985, EC 3.2.1.21). Catalysed by beta-glucosidase: A605_01815.
Lotaustralin => (2R)-2-Hydroxy-2-methylbutanenitrile. Lotaustralin + H2O <=> (2R)-2-Hydroxy-2-methylbutanenitrile + beta-D-Glucose (R10039, EC 3.2.1.21). Catalysed by beta-glucosidase: A605_01815.
Linamarin => Acetone cyanohydrin. Linamarin + H2O <=> Acetone cyanohydrin + beta-D-Glucose (R10040, EC 3.2.1.21). Catalysed by beta-glucosidase: A605_01815.
